Organism: Sorghum bicolor
Source: MapMan bin assignment (PLAZA 5.0)

Genes assigned to this bin (1):
- LOC110432544 (probable ribose-5-phosphate isomerase 3, chloroplastic)

MapMan bin: Photosynthesis > calvin cycle > ribose 5-phosphate isomerase
Identifier: 1.2.9
Parent bin: Photosynthesis > calvin cycle
